A KEGG organism pathway
Organism: Streptococcus sanguinis (Prokaryotes > Bacteria > Bacilli > Streptococcus)
Derived from the reference map by orthology, which does not show that the pathway is active here.

[Interactions and regulation (reference wiring, genes placed by orthology)]
SSA_1057 [iscS]/SSA_1213 [iscS] activates thiI.

[Genes]
SSA_1057: Aminotransferase, class-V, putative [K04487; EC 2.8.1.7]
SSA_1213: Pyridoxal-phosphate dependent aminotransferase, putative [K04487; EC 2.8.1.7]
trmU (SSA_2360): tRNA (5-methylaminomethyl-2-thiouridylate)-methyltransferase, putative [K00566; EC 2.8.1.13]
thiI (SSA_1058): Thiamine biosynthesis protein, putative [K03151; EC 2.8.1.4]

The pathway described above: Sulfur relay system - Streptococcus sanguinis
KEGG pathway ssa04122
Class: Genetic Information Processing > Folding, sorting and degradation

Ubiquitin and ubiquitin-like proteins (Ubls) are signalling messengers that control many cellular functions, such as cell proliferation, apoptosis, and DNA repair. It is suggested that Ub-protein modification evolved from prokaryotic sulfurtransfer systems. Molybdenum cofactor (Moco) and thiamin are sulfur-containing cofactors whose biosynthesis includes a key sulfur transfer step that uses unique sulfur carrier proteins, MoaD and ThiS. Ubiquitin, MoaD, and ThiS are all structurally related proteins whose C-termini are activated through adenylation by homologous E1-like enzymes. s2T biosynthesis may share similar chemistry with Moco and thiamin synthesis. In Saccharomyces cerevisiae, Urm1 and Uba4 function as part of a ubl protein conjugation system, though they have sequence homology to bacterial sulfur-transfer enzymes and the ability to function in sulfur transfer.
